Organism: Capsella rubella
Source: PlantRegMap
Method: promoter scan with the factor's binding motif, no further support

Genes with the motif in their promoter (925):
Carubv10014998m.g, Carubv10016189m.g, Carubv10000356m.g, Carubv10009920m.g, Carubv10003298m.g, Carubv10027303m.g, Carubv10015882m.g, Carubv10019035m.g, Carubv10005285m.g, Carubv10016353m.g, Carubv10011584m.g, Carubv10002942m.g, Carubv10022480m.g, Carubv10028447m.g, Carubv10001407m.g, Carubv10002608m.g, Carubv10026345m.g, Carubv10002924m.g, Carubv10000756m.g, Carubv10012265m.g, Carubv10000864m.g, Carubv10011547m.g, Carubv10008322m.g, Carubv10006495m.g, Carubv10015671m.g,
Carubv10025453m.g, Carubv10026976m.g, Carubv10020785m.g, Carubv10011829m.g, Carubv10024959m.g, Carubv10009925m.g, Carubv10025035m.g, Carubv10011341m.g, Carubv10015218m.g, Carubv10003050m.g, Carubv10006832m.g, Carubv10023923m.g, Carubv10003649m.g, Carubv10017235m.g, Carubv10013895m.g, Carubv10011257m.g, Carubv10016959m.g, Carubv10001505m.g, Carubv10006282m.g, Carubv10005957m.g, Carubv10009084m.g, Carubv10027301m.g, Carubv10007367m.g, Carubv10002339m.g, Carubv10022351m.g,
Carubv10003263m.g, Carubv10028216m.g, Carubv10028249m.g, Carubv10022226m.g, Carubv10023393m.g, Carubv10005922m.g, Carubv10025094m.g, Carubv10001833m.g, Carubv10015857m.g, Carubv10017986m.g, Carubv10004426m.g, Carubv10014257m.g, Carubv10019577m.g, Carubv10010921m.g, Carubv10028628m.g, Carubv10022749m.g, Carubv10006907m.g, Carubv10002951m.g, Carubv10024030m.g, Carubv10020999m.g, Carubv10025383m.g, Carubv10010598m.g, Carubv10028382m.g, Carubv10020123m.g, Carubv10015107m.g,
Carubv10009733m.g, Carubv10016954m.g, Carubv10019487m.g, Carubv10015229m.g, Carubv10022964m.g, Carubv10003596m.g, Carubv10013290m.g, Carubv10019005m.g, Carubv10024067m.g, Carubv10019340m.g, Carubv10011396m.g, Carubv10020409m.g, Carubv10006086m.g, Carubv10003457m.g, Carubv10024807m.g, Carubv10028411m.g, Carubv10016662m.g, Carubv10014553m.g, Carubv10015033m.g, Carubv10012055m.g, Carubv10019075m.g, Carubv10027871m.g, Carubv10011655m.g, Carubv10010046m.g, Carubv10025650m.g,
Carubv10016600m.g, Carubv10013360m.g, Carubv10023138m.g, Carubv10024794m.g, Carubv10003854m.g, Carubv10023250m.g, Carubv10022546m.g, Carubv10002060m.g, Carubv10018862m.g, Carubv10006961m.g, Carubv10006025m.g, Carubv10000930m.g, Carubv10017973m.g, Carubv10022462m.g, Carubv10022713m.g, Carubv10014485m.g, Carubv10021929m.g, Carubv10002423m.g, Carubv10015111m.g, Carubv10002792m.g, Carubv10019593m.g, Carubv10016530m.g, Carubv10016416m.g, Carubv10002384m.g, Carubv10003704m.g,
Carubv10007380m.g, Carubv10026326m.g, Carubv10019584m.g, Carubv10022465m.g, Carubv10017869m.g, Carubv10002559m.g, Carubv10004988m.g, Carubv10011322m.g, Carubv10011498m.g, Carubv10024954m.g, Carubv10027889m.g, Carubv10015070m.g, Carubv10011998m.g, Carubv10007323m.g, Carubv10009918m.g, Carubv10021736m.g, Carubv10017195m.g, Carubv10024029m.g, Carubv10010182m.g, Carubv10025967m.g, Carubv10011276m.g, Carubv10014441m.g, Carubv10011173m.g, Carubv10025165m.g, Carubv10021669m.g,
Carubv10006821m.g, Carubv10016313m.g, Carubv10015991m.g, Carubv10021328m.g, Carubv10000640m.g, Carubv10007897m.g, Carubv10007325m.g, Carubv10002908m.g, Carubv10016676m.g, Carubv10028341m.g, Carubv10021443m.g, Carubv10027636m.g, Carubv10016901m.g, Carubv10022111m.g, Carubv10014276m.g, Carubv10021702m.g, Carubv10014570m.g, Carubv10007921m.g, Carubv10017637m.g, Carubv10003159m.g, Carubv10001796m.g, Carubv10013847m.g, Carubv10024240m.g, Carubv10000389m.g, Carubv10021826m.g,
Carubv10009221m.g, Carubv10003847m.g, Carubv10003601m.g, Carubv10025979m.g, Carubv10027915m.g, Carubv10002122m.g, Carubv10020604m.g, Carubv10015056m.g, Carubv10027967m.g, Carubv10009430m.g, Carubv10000021m.g, Carubv10006794m.g, Carubv10009833m.g, Carubv10019972m.g, Carubv10002245m.g, Carubv10026926m.g, Carubv10023745m.g, Carubv10000661m.g, Carubv10019156m.g, Carubv10017364m.g, Carubv10021311m.g, Carubv10000168m.g, Carubv10016366m.g, Carubv10016431m.g, Carubv10015000m.g,
Carubv10006350m.g, Carubv10002112m.g, Carubv10023573m.g, Carubv10008057m.g, Carubv10028321m.g, Carubv10003642m.g, Carubv10007651m.g, Carubv10022681m.g, Carubv10026999m.g, Carubv10002072m.g, Carubv10016104m.g, Carubv10020559m.g, Carubv10003496m.g, Carubv10003419m.g, Carubv10021680m.g, Carubv10005509m.g, Carubv10015577m.g, Carubv10005551m.g, Carubv10019461m.g, Carubv10000043m.g, Carubv10021414m.g, Carubv10011786m.g, Carubv10007448m.g, Carubv10023970m.g, Carubv10007288m.g,
Carubv10013804m.g, Carubv10015434m.g, Carubv10002349m.g, Carubv10015225m.g, Carubv10020379m.g, Carubv10027563m.g, Carubv10010376m.g, Carubv10019097m.g, Carubv10012917m.g, Carubv10003669m.g, Carubv10001281m.g, Carubv10028190m.g, Carubv10005874m.g, Carubv10020173m.g, Carubv10006507m.g, Carubv10017757m.g, Carubv10024352m.g, Carubv10021500m.g, Carubv10027734m.g, Carubv10002259m.g, Carubv10027612m.g, Carubv10027332m.g, Carubv10019437m.g, Carubv10011667m.g, Carubv10017846m.g,
Carubv10023115m.g, Carubv10028164m.g, Carubv10010990m.g, Carubv10013255m.g, Carubv10015416m.g, Carubv10027987m.g, Carubv10015571m.g, Carubv10025089m.g, Carubv10018458m.g, Carubv10021699m.g, Carubv10015811m.g, Carubv10015438m.g, Carubv10022734m.g, Carubv10023158m.g, Carubv10021909m.g, Carubv10007883m.g, Carubv10014601m.g, Carubv10019079m.g, Carubv10019331m.g, Carubv10011804m.g, Carubv10013770m.g, Carubv10014626m.g, Carubv10027761m.g, Carubv10014940m.g, Carubv10010126m.g,
Carubv10002846m.g, Carubv10002496m.g, Carubv10006482m.g, Carubv10008560m.g, Carubv10010667m.g, Carubv10018517m.g, Carubv10003234m.g, Carubv10027893m.g, Carubv10021855m.g, Carubv10026113m.g, Carubv10013740m.g, Carubv10021932m.g, Carubv10006835m.g, Carubv10021798m.g, Carubv10023270m.g, Carubv10002914m.g, Carubv10023661m.g, Carubv10023636m.g, Carubv10014675m.g, Carubv10010419m.g, Carubv10012282m.g, Carubv10005334m.g, Carubv10007571m.g, Carubv10025760m.g, Carubv10011846m.g,
Carubv10010461m.g, Carubv10023283m.g, Carubv10025074m.g, Carubv10007720m.g, Carubv10019525m.g, Carubv10019554m.g, Carubv10026565m.g, Carubv10018201m.g, Carubv10014896m.g, Carubv10005032m.g, Carubv10007792m.g, Carubv10020974m.g, Carubv10005592m.g, Carubv10008954m.g, Carubv10001139m.g, Carubv10006506m.g, Carubv10025203m.g, Carubv10021356m.g, Carubv10028088m.g, Carubv10027922m.g, Carubv10014326m.g, Carubv10014755m.g, Carubv10017449m.g, Carubv10025422m.g, Carubv10013451m.g,
Carubv10024726m.g, Carubv10013294m.g, Carubv10003208m.g, Carubv10001981m.g, Carubv10018612m.g, Carubv10015707m.g, Carubv10021245m.g, Carubv10021291m.g, Carubv10019674m.g, Carubv10017709m.g, Carubv10003725m.g, Carubv10014003m.g, Carubv10008331m.g, Carubv10019672m.g, Carubv10004453m.g, Carubv10015968m.g, Carubv10002207m.g, Carubv10026337m.g, Carubv10008001m.g, Carubv10024903m.g, Carubv10007466m.g, Carubv10016377m.g, Carubv10013507m.g, Carubv10005558m.g, Carubv10018812m.g,
Carubv10008627m.g, Carubv10000318m.g, Carubv10011110m.g, Carubv10021391m.g, Carubv10022467m.g, Carubv10004782m.g, Carubv10022210m.g, Carubv10011286m.g, Carubv10022214m.g, Carubv10012463m.g, Carubv10010589m.g, Carubv10028268m.g, Carubv10003402m.g, Carubv10018092m.g, Carubv10021083m.g, Carubv10015053m.g, Carubv10001252m.g, Carubv10022694m.g, Carubv10016175m.g, Carubv10013010m.g, Carubv10019615m.g, Carubv10003746m.g, Carubv10003828m.g, Carubv10000252m.g, Carubv10007639m.g,
Carubv10025115m.g, Carubv10023788m.g, Carubv10000487m.g, Carubv10006367m.g, Carubv10021825m.g, Carubv10002582m.g, Carubv10025616m.g, Carubv10025253m.g, Carubv10016291m.g, Carubv10021835m.g, Carubv10023528m.g, Carubv10024412m.g, Carubv10006830m.g, Carubv10001644m.g, Carubv10016478m.g, Carubv10000530m.g, Carubv10021213m.g, Carubv10018700m.g, Carubv10026819m.g, Carubv10024495m.g, Carubv10018403m.g, Carubv10011332m.g, Carubv10022503m.g, Carubv10023984m.g, Carubv10004386m.g,
Carubv10006897m.g, Carubv10007774m.g, Carubv10028523m.g, Carubv10025561m.g, Carubv10007554m.g, Carubv10010797m.g, Carubv10025050m.g, Carubv10015260m.g, Carubv10012634m.g, Carubv10025437m.g, Carubv10027810m.g, Carubv10010722m.g, Carubv10002114m.g, Carubv10013735m.g, Carubv10010278m.g, Carubv10011300m.g, Carubv10000860m.g, Carubv10007542m.g, Carubv10002828m.g, Carubv10003022m.g, Carubv10008034m.g, Carubv10000420m.g, Carubv10001149m.g, Carubv10025339m.g, Carubv10005543m.g,
Carubv10002451m.g, Carubv10007098m.g, Carubv10022572m.g, Carubv10016935m.g, Carubv10020306m.g, Carubv10020787m.g, Carubv10025001m.g, Carubv10009061m.g, Carubv10012035m.g, Carubv10001944m.g, Carubv10025106m.g, Carubv10005426m.g, Carubv10017884m.g, Carubv10002876m.g, Carubv10002327m.g, Carubv10008667m.g, Carubv10027150m.g, Carubv10001306m.g, Carubv10015725m.g, Carubv10027701m.g, Carubv10025519m.g, Carubv10027667m.g, Carubv10024209m.g, Carubv10028288m.g, Carubv10005900m.g,
Carubv10015214m.g, Carubv10012716m.g, Carubv10012290m.g, Carubv10017092m.g, Carubv10010114m.g, Carubv10007011m.g, Carubv10012647m.g, Carubv10014539m.g, Carubv10012140m.g, Carubv10022259m.g, Carubv10000604m.g, Carubv10021968m.g, Carubv10018865m.g, Carubv10024057m.g, Carubv10025316m.g, Carubv10020151m.g, Carubv10006036m.g, Carubv10007980m.g, Carubv10014677m.g, Carubv10023282m.g, Carubv10009602m.g, Carubv10018727m.g, Carubv10024145m.g, Carubv10015076m.g, Carubv10004697m.g,
Carubv10021767m.g, Carubv10026180m.g, Carubv10025688m.g, Carubv10024487m.g, Carubv10009323m.g, Carubv10004016m.g, Carubv10026702m.g, Carubv10017101m.g, Carubv10010729m.g, Carubv10000332m.g, Carubv10025401m.g, Carubv10016774m.g, Carubv10014290m.g, Carubv10019121m.g, Carubv10011281m.g, Carubv10014438m.g, Carubv10009228m.g, Carubv10009407m.g, Carubv10022243m.g, Carubv10012210m.g, Carubv10007755m.g, Carubv10028643m.g, Carubv10007623m.g, Carubv10015188m.g, Carubv10017498m.g,
Carubv10019583m.g, Carubv10003840m.g, Carubv10027359m.g, Carubv10011045m.g, Carubv10019209m.g, Carubv10015274m.g, Carubv10021958m.g, Carubv10021471m.g, Carubv10021005m.g, Carubv10005072m.g, Carubv10002959m.g, Carubv10025372m.g, Carubv10017301m.g, Carubv10019478m.g, Carubv10026985m.g, Carubv10011232m.g, Carubv10009940m.g, Carubv10018300m.g, Carubv10027506m.g, Carubv10012444m.g, Carubv10021716m.g, Carubv10012646m.g, Carubv10018221m.g, Carubv10005575m.g, Carubv10002549m.g,
Carubv10009856m.g, Carubv10023851m.g, Carubv10017012m.g, Carubv10006311m.g, Carubv10027473m.g, Carubv10021370m.g, Carubv10009144m.g, Carubv10025382m.g, Carubv10018486m.g, Carubv10020260m.g, Carubv10006554m.g, Carubv10016324m.g, Carubv10003452m.g, Carubv10028324m.g, Carubv10027811m.g, Carubv10013172m.g, Carubv10014559m.g, Carubv10011968m.g, Carubv10012414m.g, Carubv10000827m.g, Carubv10015525m.g, Carubv10028018m.g, Carubv10007406m.g, Carubv10012090m.g, Carubv10004337m.g,
Carubv10011802m.g, Carubv10017501m.g, Carubv10022664m.g, Carubv10019044m.g, Carubv10019834m.g, Carubv10027220m.g, Carubv10025726m.g, Carubv10009930m.g, Carubv10002992m.g, Carubv10020292m.g, Carubv10003463m.g, Carubv10006564m.g, Carubv10022773m.g, Carubv10023318m.g, Carubv10013841m.g, Carubv10008752m.g, Carubv10010148m.g, Carubv10013662m.g, Carubv10016379m.g, Carubv10006628m.g, Carubv10015900m.g, Carubv10015909m.g, Carubv10028335m.g, Carubv10007039m.g, Carubv10009414m.g,
Carubv10024650m.g, Carubv10022410m.g, Carubv10016355m.g, Carubv10021897m.g, Carubv10022017m.g, Carubv10001377m.g, Carubv10020825m.g, Carubv10005080m.g, Carubv10021949m.g, Carubv10011795m.g, Carubv10017714m.g, Carubv10014803m.g, Carubv10003653m.g, Carubv10012417m.g, Carubv10015860m.g, Carubv10025343m.g, Carubv10020721m.g, Carubv10014731m.g, Carubv10002314m.g, Carubv10015116m.g, Carubv10005563m.g, Carubv10011828m.g, Carubv10002216m.g, Carubv10015629m.g, Carubv10024350m.g,
Carubv10005471m.g, Carubv10020234m.g, Carubv10019195m.g, Carubv10024189m.g, Carubv10010137m.g, Carubv10015628m.g, Carubv10008787m.g, Carubv10019238m.g, Carubv10002583m.g, Carubv10004620m.g, Carubv10015916m.g, Carubv10015232m.g, Carubv10000909m.g, Carubv10001933m.g, Carubv10014591m.g, Carubv10011475m.g, Carubv10009836m.g, Carubv10003659m.g, Carubv10012697m.g, Carubv10021672m.g, Carubv10013885m.g, Carubv10023227m.g, Carubv10008343m.g, Carubv10026420m.g, Carubv10009502m.g,
Carubv10026085m.g, Carubv10010938m.g, Carubv10001916m.g, Carubv10024802m.g, Carubv10024127m.g, Carubv10027846m.g, Carubv10007372m.g, Carubv10021568m.g, Carubv10004680m.g, Carubv10006396m.g, Carubv10024253m.g, Carubv10023724m.g, Carubv10028505m.g, Carubv10017485m.g, Carubv10010287m.g, Carubv10002410m.g, Carubv10011572m.g, Carubv10005085m.g, Carubv10025107m.g, Carubv10020899m.g, Carubv10021103m.g, Carubv10008092m.g, Carubv10000368m.g, Carubv10011369m.g, Carubv10025550m.g,
Carubv10027342m.g, Carubv10023777m.g, Carubv10006310m.g, Carubv10004685m.g, Carubv10022541m.g, Carubv10020606m.g, Carubv10016112m.g, Carubv10028534m.g, Carubv10023819m.g, Carubv10013449m.g, Carubv10010339m.g, Carubv10019000m.g, Carubv10023565m.g, Carubv10028390m.g, Carubv10023506m.g, Carubv10011748m.g, Carubv10027587m.g, Carubv10027282m.g, Carubv10012470m.g, Carubv10015820m.g, Carubv10011128m.g, Carubv10001023m.g, Carubv10007169m.g, Carubv10009576m.g, Carubv10016621m.g,
Carubv10024581m.g, Carubv10006757m.g, Carubv10027459m.g, Carubv10019943m.g, Carubv10028030m.g, Carubv10010498m.g, Carubv10007151m.g, Carubv10021323m.g, Carubv10004225m.g, Carubv10010629m.g, Carubv10004883m.g, Carubv10010570m.g, Carubv10002336m.g, Carubv10019570m.g, Carubv10004806m.g, Carubv10012693m.g, Carubv10002723m.g, Carubv10025682m.g, Carubv10025667m.g, Carubv10024572m.g, Carubv10025791m.g, Carubv10028630m.g, Carubv10003906m.g, Carubv10014714m.g, Carubv10005947m.g,
Carubv10028134m.g, Carubv10014187m.g, Carubv10016498m.g, Carubv10001601m.g, Carubv10021549m.g, Carubv10018731m.g, Carubv10001499m.g, Carubv10022471m.g, Carubv10014278m.g, Carubv10008003m.g, Carubv10000690m.g, Carubv10017199m.g, Carubv10018597m.g, Carubv10021980m.g, Carubv10014647m.g, Carubv10010242m.g, Carubv10017242m.g, Carubv10023735m.g, Carubv10000146m.g, Carubv10018650m.g, Carubv10000507m.g, Carubv10025179m.g, Carubv10006581m.g, Carubv10015064m.g, Carubv10018779m.g,
Carubv10003455m.g, Carubv10003255m.g, Carubv10021769m.g, Carubv10005714m.g, Carubv10024812m.g, Carubv10012685m.g, Carubv10013019m.g, Carubv10003786m.g, Carubv10024943m.g, Carubv10018985m.g, Carubv10012005m.g, Carubv10012714m.g, Carubv10010028m.g, Carubv10016882m.g, Carubv10000880m.g, Carubv10011558m.g, Carubv10026302m.g, Carubv10016041m.g, Carubv10006216m.g, Carubv10026123m.g, Carubv10012818m.g, Carubv10006269m.g, Carubv10021435m.g, Carubv10018995m.g, Carubv10018568m.g,
Carubv10015822m.g, Carubv10022306m.g, Carubv10002048m.g, Carubv10009480m.g, Carubv10010017m.g, Carubv10011131m.g, Carubv10019453m.g, Carubv10010548m.g, Carubv10027530m.g, Carubv10022579m.g, Carubv10011752m.g, Carubv10012658m.g, Carubv10014834m.g, Carubv10022618m.g, Carubv10003470m.g, Carubv10019056m.g, Carubv10018959m.g, Carubv10018121m.g, Carubv10014806m.g, Carubv10022345m.g, Carubv10026197m.g, Carubv10009170m.g, Carubv10021457m.g, Carubv10025062m.g, Carubv10016144m.g,
Carubv10010715m.g, Carubv10018725m.g, Carubv10017132m.g, Carubv10012038m.g, Carubv10019879m.g, Carubv10014542m.g, Carubv10027362m.g, Carubv10003078m.g, Carubv10000086m.g, Carubv10002937m.g, Carubv10021461m.g, Carubv10027470m.g, Carubv10007326m.g, Carubv10023371m.g, Carubv10019230m.g, Carubv10015696m.g, Carubv10024854m.g, Carubv10006205m.g, Carubv10006605m.g, Carubv10018628m.g, Carubv10015886m.g, Carubv10016282m.g, Carubv10017152m.g, Carubv10020626m.g, Carubv10006813m.g,
Carubv10003740m.g, Carubv10021704m.g, Carubv10016941m.g, Carubv10011371m.g, Carubv10001854m.g, Carubv10006504m.g, Carubv10000254m.g, Carubv10000733m.g, Carubv10022117m.g, Carubv10008764m.g, Carubv10019595m.g, Carubv10016594m.g, Carubv10013416m.g, Carubv10012232m.g, Carubv10011165m.g, Carubv10027325m.g, Carubv10017082m.g, Carubv10020415m.g, Carubv10018827m.g, Carubv10015171m.g, Carubv10015504m.g, Carubv10019591m.g, Carubv10013548m.g, Carubv10022993m.g, Carubv10018792m.g,
Carubv10022090m.g, Carubv10008058m.g, Carubv10020263m.g, Carubv10024154m.g, Carubv10006706m.g, Carubv10020243m.g, Carubv10021401m.g, Carubv10004828m.g, Carubv10002475m.g, Carubv10009853m.g, Carubv10001287m.g, Carubv10013889m.g, Carubv10019445m.g, Carubv10015555m.g, Carubv10002941m.g, Carubv10001719m.g, Carubv10022023m.g, Carubv10005425m.g, Carubv10018504m.g, Carubv10021892m.g, Carubv10019450m.g, Carubv10028202m.g, Carubv10018213m.g, Carubv10013550m.g, Carubv10020278m.g,
Carubv10016603m.g, Carubv10027820m.g, Carubv10011782m.g, Carubv10011929m.g, Carubv10003838m.g, Carubv10003570m.g, Carubv10008023m.g, Carubv10013617m.g, Carubv10001896m.g, Carubv10005125m.g, Carubv10011017m.g, Carubv10023435m.g, Carubv10010333m.g, Carubv10003700m.g, Carubv10017941m.g, Carubv10018158m.g, Carubv10001061m.g, Carubv10025751m.g, Carubv10023670m.g, Carubv10014854m.g, Carubv10007312m.g, Carubv10018960m.g, Carubv10003246m.g, Carubv10018402m.g, Carubv10025399m.g,
Carubv10022396m.g, Carubv10015551m.g, Carubv10018283m.g, Carubv10006546m.g, Carubv10014541m.g, Carubv10006199m.g, Carubv10024398m.g, Carubv10025689m.g, Carubv10027604m.g, Carubv10009263m.g, Carubv10001940m.g, Carubv10016960m.g, Carubv10008286m.g, Carubv10007873m.g, Carubv10007679m.g, Carubv10011162m.g, Carubv10003150m.g, Carubv10008395m.g, Carubv10024867m.g, Carubv10014302m.g, Carubv10024887m.g, Carubv10018141m.g, Carubv10023150m.g, Carubv10017676m.g, Carubv10011215m.g,
Carubv10028462m.g, Carubv10020347m.g, Carubv10016358m.g, Carubv10018940m.g, Carubv10015737m.g, Carubv10019309m.g, Carubv10027826m.g, Carubv10002389m.g, Carubv10014631m.g, Carubv10021872m.g, Carubv10020456m.g, Carubv10028667m.g, Carubv10025307m.g, Carubv10023862m.g, Carubv10020925m.g, Carubv10003903m.g, Carubv10002118m.g, Carubv10003624m.g, Carubv10021544m.g, Carubv10017054m.g, Carubv10000958m.g, Carubv10023261m.g, Carubv10026905m.g, Carubv10026649m.g, Carubv10011255m.g

Regulon: Carubv10026874m.g targets
